MapMan bin: Cell cycle organisation > mitosis and meiosis > meiotic recombination > meiotic crossover > FANCM-MHF DNA remodeling complex > DNA translocase component FANCM
Species: Salvia bowleyana
Database: MapMan bin assignment (PLAZA 5.0)
Identifier: 13.3.5.5.4.1
Parent bin: Cell cycle organisation > mitosis and meiosis > meiotic recombination > meiotic crossover > FANCM-MHF DNA remodeling complex

Genes assigned to this bin (1):
- SalBow7G4726
